# Hdhd3
Organism: Mus musculus (translated from human by orthology)
Evidence: text mining, prediction, high-throughput screens or automatic expansion of pathway diagrams; not curated as such by hand
Identifier: Q9CYW4
Protein name: Haloacid dehalogenase-like hydrolase domain-containing protein 3

Text-mined or predicted regulation:
1. Transcription factors without a cited paper, each regulates transcription of Hdhd3: Cebpa, Foxa1, Hnf4a, Runx1, Tfap2c [PAZAR, DoRothEA confidence D]